Protoporphyrin-IX biosynthesis in Chryseobacterium piscium

Class: Porphyrin-containing compound metabolism. Proteins placed by automatic annotation (unreviewed entries).

Sub-pathway: 5-aminolevulinate from L-glutamyl-tRNA(Glu)
Step 1 of 2: glutamyl-tRNA reductase (EC 1.2.1.70). Genes: hemA (DRF62_00040, A0A3D9BV32)
  (S)-4-amino-5-oxopentanoate + tRNA(Glu) + NADP(+) = L-glutamyl-tRNA(Glu) + NADPH + H(+) [RHEA:12344]
Step 2 of 2: glutamate-1-semialdehyde 2,1-aminomutase (EC 5.4.3.8). Genes: hemL (DRF62_15680, A0A3D9BFW3)
  (S)-4-amino-5-oxopentanoate = 5-aminolevulinate [RHEA:14265]

Sub-pathway: coproporphyrinogen-III from 5-aminolevulinate
Step 1 of 4: porphobilinogen synthase (EC 4.2.1.24). Genes: DRF62_06485 (A0A3D9BPI5)
  2 5-aminolevulinate = porphobilinogen + 2 H2O + H(+) [RHEA:24064]
Step 4 of 4: uroporphyrinogen decarboxylase (EC 4.1.1.37). Genes: hemE (DRF62_00015, A0A3D9BV48)
  uroporphyrinogen III + 4 H(+) = coproporphyrinogen III + 4 CO2 [RHEA:19865]

Sub-pathway: protoporphyrinogen-IX from coproporphyrinogen-III (AdoMet route)
Step 1 of 1: coproporphyrinogen dehydrogenase (EC 1.3.98.3). Genes: hemN (DRF62_13985, A0A3D9BIN1)
  coproporphyrinogen III + 2 S-adenosyl-L-methionine = protoporphyrinogen IX + 2 5'-deoxyadenosine + 2 L-methionine + 2 CO2 [RHEA:15425]

Sub-pathway: protoporphyrin-IX from protoporphyrinogen-IX
Step 1 of 1. Genes: DRF62_11005 (A0A3D9BKM9)
  protoporphyrinogen IX + 3 A = protoporphyrin IX + 3 AH2 [RHEA:62000]
